Organism: Capsicum annuum
Source: MapMan bin assignment (PLAZA 5.0)

Genes assigned to this bin (1):
- CAN.G615.4

MapMan bin: Polyamine metabolism > spermidine biosynthesis > spermidine synthase
Identifier: 8.2.2
Parent bin: Polyamine metabolism > spermidine biosynthesis
